AGORA2 Mycobacterium avium 104: Vitamin B6 metabolism
Organism: Mycobacterium avium 104
10 reactions and 21 genes.
Reactions are grouped by the subsystem they have in other AGORA2 strains.

reaction | equation | compartment | EC | gene rule | PMID
Erythrose 4-phosphate dehydrogenase | D-Erythrose 4-phosphate + Water + Nicotinamide adenine dinucleotide <=> 4-Phospho-D-erythronate + 2 proton + Nicotinamide adenine dinucleotide - reduced | cytoplasm | 1.2.1.72 | MAV_RS15965 | -
Pyridoxine biosynthesis glutamine amidotransferase | Glyceraldehyde 3-phosphate + L-glutamine + D-ribulose 5-phosphate(2-) => L-glutamate + 3 Water + proton + hydrogenphosphate + Pyridoxal 5-phosphate | cytoplasm | 2.4.2.- | MAV_RS16660 or MAV_RS16670 | -
O-Phospho-4-hydroxy-L-threonine:2-oxoglutarate aminotransferase | L-glutamate + 2-Oxo-3-hydroxy-4-phosphobutanoate <=> 2-Oxoglutarate + O-Phospho-4-hydroxy-L-threonine | cytoplasm | 2.6.1.52 | WP_011723892.1 or MAV_RS04855 | -
4-Hydroxy-L-threonine synthase | Water + O-Phospho-4-hydroxy-L-threonine => 4-Hydroxy-L-threonine + hydrogenphosphate | cytoplasm | 4.2.3.1 | WP_011724197.1 or MAV_RS07220 | -
Pyridoxamine Kinase | ATP + Pyridoxamine => ADP + proton + Pyridoxamine 5-phosphate | cytoplasm | 2.7.1.35 | WP_011724198.1 or MAV_RS07225 | -
Pyridoxamine 5-Phosphate Oxidase | Water + O2 + Pyridoxamine 5-phosphate => Hydrogen peroxide + Ammonium + Pyridoxal 5-phosphate | cytoplasm | 1.4.3.5 | MAV_RS18520 or WP_011725882.1 or WP_003878829.1 or WP_009979903.1 or WP_011724895.1 or WP_011725437.1 or WP_031344468.1 or WP_003874989.1 or WP_011724229.1 or WP_011724207.1 or WP_003875443.1 or MAV_RS04880 | -
Pyridoxal Kinase | ATP + Pyridoxal => ADP + proton + Pyridoxal 5-phosphate | cytoplasm | 2.7.1.35 | WP_011724198.1 or MAV_RS07225 | -
Pyridoxine Kinase | ATP + Pyridoxine => ADP + proton + Pyridoxine 5-phosphate | cytoplasm | 2.7.1.35 | MAV_RS07225 or WP_011724198.1 | -
Pyridoxine 5-Phosphate Oxidase | O2 + Pyridoxine 5-phosphate => Hydrogen peroxide + Pyridoxal 5-phosphate | cytoplasm | 1.4.3.5 | MAV_RS18520 or WP_003878829.1 or WP_011725882.1 or WP_009979903.1 or WP_011724895.1 or WP_011725437.1 or WP_003874989.1 or WP_031344468.1 or WP_011724229.1 or WP_011724207.1 or WP_003875443.1 or MAV_RS04880 | -
pyridoxine 5-phosphate oxidase (anaerboic | Nicotinamide adenine dinucleotide + Pyridoxine 5-phosphate => proton + Nicotinamide adenine dinucleotide - reduced + Pyridoxal 5-phosphate | cytoplasm | 1.4.3.5 | - | -